DNA damage response > mismatch repair (MMR)
Miscanthus sinensis, MapMan bin assignment (PLAZA 5.0)

Identifier: 14.7
Parent bin: DNA damage response
Child terms with annotated genes: DNA damage response > mismatch repair (MMR) > MSH2-x mismatch repair heterodimer components (6); DNA damage response > mismatch repair (MMR) > MLH1-PMS1 heterodimer (4)

DNA damage response > mismatch repair (MMR) > MSH2-x mismatch repair heterodimer components (6):
Misin04G181500, Misin06G036000, Misin03G169800, Misin11G267000, Misin15G068500, Misin03G294900

DNA damage response > mismatch repair (MMR) > MLH1-PMS1 heterodimer (4):
Misin07G389400, Misin05G386000, Misin06G394500, Misin08G184600
